Organism: Rattus norvegicus (translated from human by orthology)
Evidence: text mining, prediction, high-throughput screens or automatic expansion of pathway diagrams; not curated as such by hand

Text-mined or predicted regulation:
1. Myc (Myc proto-oncogene protein) induces transcription of [this gene product] [ExTRI; PMID 24285714, 24362264]
2. Myod1 induces transcription of [this gene product] [ExTRI; PMID 17043109, 17194702]
3. Myog induces transcription of [this gene product] [ExTRI; PMID 17194702, 23609547]
4. Nfe2l2 (Nuclear factor erythroid 2-related factor 2) induces transcription of [this gene product] [ExTRI; PMID 16923960, 17313370]
5. Nrg1 induces transcription of [this gene product] [ExTRI; PMID 22757963, 23966855]
6. Smarce1 induces transcription of [this gene product] [ExTRI; PMID 18238828, 19785031]
7. A0A0G2JSI8 induces transcription of [this gene product] [ExTRI; PMID 20485553]
8. A6HB98 induces transcription of [this gene product] [ExTRI; PMID 11805098]
9. A6HIJ2 induces transcription of [this gene product] [ExTRI; PMID 21095589]
10. A6JDX4 induces transcription of [this gene product] [ExTRI; PMID 19288495]
11. Arid1b induces transcription of [this gene product] [ExTRI; PMID 22233809]
12. Arnt induces transcription of [this gene product] [ExTRI; PMID 11805098]
13. Cux1 induces transcription of [this gene product] [ExTRI; PMID 19264965]
14. Dnmt3a (DNA (cytosine-5)-methyltransferase 3A) induces transcription of [this gene product] [ExTRI; PMID 16322236]
15. Esr1 induces transcription of [this gene product] [ExTRI, HOCOMOCO, PAZAR, DoRothEA confidence C; PMID 11003650]
16. Gtf2i induces transcription of [this gene product] [ExTRI; PMID 10082538]
17. Hic1 induces transcription of [this gene product] [ExTRI; PMID 19015639]
18. Hmga1 (High mobility group protein HMG-I/HMG-Y) induces transcription of [this gene product] [ExTRI; PMID 17723105]
19. Hoxb7 (Homeobox protein Hox-B7) induces transcription of [this gene product] [ExTRI; PMID 23449535]
20. Irf1 induces transcription of [this gene product] [ExTRI; PMID 21683060]
21. Kmt2a induces transcription of [this gene product] [ExTRI; PMID 19264965]
22. Mitf induces transcription of [this gene product] [ExTRI; PMID 19288495]
23. Myrf induces transcription of [this gene product] [ExTRI; PMID 23637598]
24. Pbrm1 induces transcription of [this gene product] [ExTRI; PMID 22233809]
25. Rfxap induces transcription of [this gene product] [ExTRI; PMID 15781111]
26. Runx1 induces transcription of [this gene product] [ExTRI; PMID 14555651]
27. Smarcc1 induces transcription of [this gene product] [ExTRI; PMID 19785031]
28. Tfap2a induces transcription of [this gene product] [ExTRI; PMID 15317818]
29. Tp53 (Cellular tumor antigen p53) induces transcription of [this gene product] [ExTRI; PMID 19448667]
30. Tp63 (Tumor protein 63) induces transcription of [this gene product] [ExTRI; PMID 23449535]
31. Zfp46 induces transcription of [this gene product] [ExTRI; PMID 15731117]
32. Transcription factors without a cited paper, each regulates transcription of [this gene product]: A0A8I5ZMQ8, Egr1, Ets1, Foxa1, Foxp1, Gata3, Hnf4a, Tfap2c [PAZAR, DoRothEA confidence D]; A6IXY6, Bach2, Bcl6, Fli1, Hsf1, Nfkb1, Nr2f1, Pax8, Terf1, Zkscan1 [ReMap, DoRothEA confidence D]; A6JL80 [PAZAR, ReMap, DoRothEA confidence B]; Fos [HOCOMOCO, PAZAR, DoRothEA confidence C]; Nrf1 [ENCODE-proximal]; Pax5 [HOCOMOCO, JASPAR, ReMap, DoRothEA confidence C]; Srebf2, Tfdp1 [ARACNe-GTEx, ReMap, DoRothEA confidence C]

Target: A6JNT8
Identifier: A6JNT8